Phytohormone action > auxin > biosynthesis > indole-3-acetamide (IAM) pathway
Quercus lobata, MapMan bin assignment (PLAZA 5.0)

Identifier: 11.2.1.2
Parent bin: Phytohormone action > auxin > biosynthesis
Child terms with annotated genes: Phytohormone action > auxin > biosynthesis > indole-3-acetamide (IAM) pathway > indole-3-acetamide hydrolase (5)

Phytohormone action > auxin > biosynthesis > indole-3-acetamide (IAM) pathway > indole-3-acetamide hydrolase (5):
- LOC115979200 (amidase 1-like)
- LOC115981526 (amidase 1-like)
- LOC115981529 (amidase 1-like)
- QL03p005872
- QL03p006470
